Glycerol degradation via glycerol kinase pathway in Trichoplax adhaerens

Class: Polyol metabolism. Proteins placed by automatic annotation (unreviewed entries).

Sub-pathway: sn-glycerol 3-phosphate from glycerol
Step 1 of 1: glycerol kinase (EC 2.7.1.30). Genes: TRIADDRAFT_20207 (B3RIG4)
  glycerol + ATP = sn-glycerol 3-phosphate + ADP + H(+) [RHEA:21644]
